Organism: Glycine max
Source: SoyCyc table of 20230103 (computationally predicted pathway/genome database)

Steps:
1. S-adenosyl-L-methionine + O-phosphoethanolamine => H+ + S-adenosyl-L-homocysteine + N-methylethanolamine phosphate (EC 2.1.1.103)
   enzyme: phosphoethanolamine N-methyltransferase, encoded by Glyma.20G209000, Glyma.02G002900, Glyma.02G052000, Glyma.02G250400, Glyma.10G037900, Glyma.10G006100, Glyma.10G181400, Glyma.08G048567, Glyma.08G048633, Glyma.07G102700, Glyma.11G222800, Glyma.09G176132, Glyma.13G124400, Glyma.05G246500, Glyma.14G066200, Glyma.03G164300, Glyma.19G165700, Glyma.18G299900, Glyma.18G034800, Glyma.18G292800
2. S-adenosyl-L-methionine + N-methylethanolamine phosphate => H+ + N-dimethylethanolamine phosphate + S-adenosyl-L-homocysteine (EC 2.1.1.103)
   no enzyme is linked to this step in the database
3. H+ + N-dimethylethanolamine phosphate + CTP => CDP-N-dimethylethanolamine + diphosphate (EC 2.7.7)
   no enzyme is linked to this step in the database
4. CDP-N-dimethylethanolamine + a 1,2-diacyl-sn-glycerol => a phosphatidyl-N-dimethylethanolamine + CMP + H+ (EC 2.7.8)
   no enzyme is linked to this step in the database
5. S-adenosyl-L-methionine + a phosphatidyl-N-dimethylethanolamine => a phosphatidylcholine + S-adenosyl-L-homocysteine + H+ (EC 2.1.1.71)
   no enzyme is linked to this step in the database
6. H+ + N-methylethanolamine phosphate + CTP => CDP-N-methylethanolamine + diphosphate (EC 2.7.7.57)
   no enzyme is linked to this step in the database
   follows step 1
7. CDP-N-methylethanolamine + a 1,2-diacyl-sn-glycerol => a phosphatidyl-N-methylethanolamine + CMP + H+ (EC 2.7.8)
   no enzyme is linked to this step in the database
8. S-adenosyl-L-methionine + a phosphatidyl-N-methylethanolamine => a phosphatidyl-N-dimethylethanolamine + H+ + S-adenosyl-L-homocysteine (EC 2.1.1.71)
   enzyme: phosphatidyl-N-methylethanolamine N-methyltransferase, encoded by Glyma.08G218900, Glyma.07G022900
9. S-adenosyl-L-methionine + N-dimethylethanolamine phosphate => H+ + phosphocholine + S-adenosyl-L-homocysteine (EC 2.1.1.103)
   no enzyme is linked to this step in the database
   follows step 2
10. H+ + phosphocholine + CTP => CDP-choline + diphosphate (EC 2.7.7.15)
   enzyme: CTP:phosphocholine cytidylyltransferase, encoded by Glyma.02G309900, Glyma.15G157500, Glyma.09G051200, Glyma.13G004900, Glyma.14G002900
11. a 1,2-diacyl-sn-glycerol + CDP-choline => a phosphatidylcholine + CMP + H+ (EC 2.7.8.2)
   enzyme: diacylglycerol cholinephosphotransferase, encoded by Glyma.02G128300, Glyma.12G081900, Glyma.08G213100, Glyma.07G029800, AAPT1
12. choline + ATP => H+ + phosphocholine + ADP (EC 2.7.1.32)
   enzyme: choline kinase, encoded by Glyma.04G132000, Glyma.06G309300, GmCK2, GmCK1

Genes (36): Glyma.20G209000, Glyma.02G002900, Glyma.02G052000, Glyma.02G250400, Glyma.10G037900, Glyma.10G006100, Glyma.10G181400, Glyma.08G048567, Glyma.08G048633, Glyma.07G102700, Glyma.11G222800, Glyma.09G176132, Glyma.13G124400, Glyma.05G246500, Glyma.14G066200, Glyma.03G164300, Glyma.19G165700, Glyma.18G299900, Glyma.18G034800, Glyma.18G292800, Glyma.08G218900, Glyma.07G022900, Glyma.02G309900, Glyma.15G157500, Glyma.09G051200, Glyma.13G004900, Glyma.14G002900, Glyma.02G128300, Glyma.12G081900, Glyma.08G213100, Glyma.07G029800, AAPT1, Glyma.04G132000, Glyma.06G309300, GmCK2, GmCK1

This is the pathway superpathway of phosphatidylcholine biosynthesis

Identifier: PWY4FS-5
Sub-pathways: phosphatidylcholine biosynthesis IV; phosphatidylcholine biosynthesis III; phosphatidylcholine biosynthesis II; phosphatidylcholine biosynthesis I
Evidence in the reference record: computational

Summary (from the reference record of this pathway):
Please note: This pathway does not represent a single organism. Rather, it is a super-pathway assembled from many pathways found in a variety of organisms, whose purpose is to provide an overview of the metabolic capabilities found in nature, pertaining to the biosynthesis of phosphatidylcholine.

Phosphatidylcholine is one of the major constituents of membrane phospholipids (see superpathway of phospholipid biosynthesis II (plants)). The phosphatidylcholine biosynthetic pathways vary among different organisms. 

There are at least four alternative routes have been reported in plants. Two additional routes were reported in animals [PMID 438165] and bacteria [PMID 10858449] (see pathways phosphatidylcholine biosynthesis V and phosphatidylcholine biosynthesis VI).

1) The Kennedy pathway (phosphatidylcholine biosynthesis I) depends on choline kinase and on the availability of choline. 

2) The second pathway (phosphatidylcholine biosynthesis II) depends on three consecutive N-methylation steps that are carried out on phospho-bases, phosphoethanolamine, phospho-N-methylethanolamine, and phospho-N-dimethylethanolamine. 

3) The third pathway (phosphatidylcholine biosynthesis III) depends on an initial N-methylation with phospho-base phosphoethanolamine, and followed by two downstream N-methylations on phosphatidyl-bases, phosphatidyl-N-methylethanolamine and phosphatidyl-N-dimethylethanolamine. In plants, phosphatidyl-N-methylethanolamine is believed to be derived from CDP-methylethanolamine, whereas in animals, it is a direct methylation product from phosphatidylethanolamine. 

4) The fourth pathway (phosphatidylcholine biosynthesis IV) depends on two N-methylations with phospho-base phosphoethanolamine and phospho-N-methylethanolamine, followed by a downstream N-methylation on phosphatidyl-base phosphatidyl-N-dimethylethanolamine.
